# Phosphotransferase system (PTS) - Mesoplasma tabanidae
KEGG pathway mtab02060
Organism: Mesoplasma tabanidae (Prokaryotes > Bacteria > Mycoplasmatota > Mesoplasma)
Derived from the reference map by orthology, which does not show that the pathway is active here.
Class: Environmental Information Processing > Membrane transport

## Interactions and regulation (reference wiring, genes placed by orthology)
- ptsI activates ptsH by phosphorylation.
- ptsH activates the complex of crr + ptsG, nagE, crr, scrA, bglF and the complex of treB + crr by phosphorylation.
- The complex of crr + ptsG is linked to D-Glucose 6-phosphate (relation type not given).
- nagE is linked to N-Acetyl-D-glucosamine 6-phosphate (relation type not given).
- crr is linked to Maltose 6'-phosphate/D-Glucose 6-phosphate (relation type not given).
- bglF is linked to Arbutin 6-phosphate/Salicin 6-phosphate (relation type not given).
- scrA is linked to Sucrose 6-phosphate (relation type not given).
- crr is linked to Arbutin 6-phosphate/Salicin 6-phosphate/6-Phospho-beta-D-glucosyl-(1,4)-D-glucose (relation type not given).
- crr is linked to N-Acetylmuramic acid 6-phosphate (relation type not given).
- The complex of treB + crr is linked to alpha,alpha'-Trehalose 6-phosphate (relation type not given).
- ptsH activates fruA by phosphorylation.
- D-Glucose is linked to the complex of crr + ptsG (relation type not given).
- fruK is linked to beta-D-Fructose 1,6-bisphosphate (relation type not given).
- N-Acetyl-D-glucosamine is linked to nagE (relation type not given).
- Maltose/D-Glucose is linked to crr (relation type not given).
- Sucrose is linked to scrA (relation type not given).
- Arbutin/Salicin is linked to bglF (relation type not given).
- Arbutin/Salicin/Cellobiose is linked to crr (relation type not given).
- alpha,alpha-Trehalose is linked to the complex of treB + crr (relation type not given).
- N-Acetylmuramate is linked to crr (relation type not given).

## Genes
- fruK (MTABA_v1c01900): 1-phosphofructokinase [K00882; EC 2.7.1.56]
- bglF (MTABA_v1c01850): beta-glucoside PTS system EIICBA component [K02757; EC 2.7.1.-]
- bglF (MTABA_v1c04770): beta-glucoside PTS system EIICBA component [K02757; EC 2.7.1.-]
- fruA (MTABA_v1c01910): fructose PTS system EIIBC or EIIC component [K02770; EC 2.7.1.202]
- fruA (MTABA_v1c06990): fructose PTS system EIIBC or EIIC component [K02770; EC 2.7.1.202]
- crr (MTABA_v1c01970): sugar PTS system EIIA component [K02777; EC 2.7.1.-]
- ptsG (MTABA_v1c02240): glucose PTS system EIICB or EIICBA component [K02779; EC 2.7.1.199]
- ptsH (MTABA_v1c06170): phosphocarrier protein HPr [K02784]
- nagE (MTABA_v1c06910): N-acetylglucosamine PTS system EIICBA or EIICB component [K02804; EC 2.7.1.193]
- scrA (MTABA_v1c05650): sucrose PTS system EIIBCA or EIIBC component [K02810; EC 2.7.1.211]
- scrA (MTABA_v1c05670): sucrose PTS system EIIBCA or EIIBC component [K02810; EC 2.7.1.211]
- treB (MTABA_v1c05460): trehalose PTS system EIIBC or EIIBCA component [K02819; EC 2.7.1.201]
- treB (MTABA_v1c05770): trehalose PTS system EIIBC or EIIBCA component [K02819; EC 2.7.1.201]
- ptsI (MTABA_v1c05690): phosphoenolpyruvate-protein phosphotransferase (PTS system enzyme I) [K08483; EC 2.7.3.9]
